Organism: Crinalium epipsammum PCC 9333. Proteins placed by automatic annotation (unreviewed entries).

Sub-pathway: L-tryptophan from chorismate
Step 1 of 5: anthranilate synthase (EC 4.1.3.27). Genes: trpE (Cri9333_1827, K9VYZ0)
  chorismate + L-glutamine = anthranilate + pyruvate + L-glutamate + H(+) [RHEA:21732]
Step 2 of 5: anthranilate phosphoribosyltransferase (EC 2.4.2.18). Genes: trpD (Cri9333_1858, K9VZ19)
  N-(5-phospho-beta-D-ribosyl)anthranilate + diphosphate = 5-phospho-alpha-D-ribose 1-diphosphate + anthranilate [RHEA:11768]
Step 3 of 5: phosphoribosylanthranilate isomerase (EC 5.3.1.24). Genes: trpF (Cri9333_4410, K9W4A8)
  N-(5-phospho-beta-D-ribosyl)anthranilate = 1-(2-carboxyphenylamino)-1-deoxy-D-ribulose 5-phosphate [RHEA:21540]
Step 4 of 5: indole-3-glycerol-phosphate synthase (EC 4.1.1.48). Genes: trpC (Cri9333_3574, K9W3R2)
  1-(2-carboxyphenylamino)-1-deoxy-D-ribulose 5-phosphate + H(+) = (1S,2R)-1-C-(indol-3-yl)glycerol 3-phosphate + CO2 + H2O [RHEA:23476]
Step 5 of 5: tryptophan synthase (EC 4.2.1.20). Genes: trpB (Cri9333_1472, K9VYX8), trpA (Cri9333_3505, K9W4E9)
  (1S,2R)-1-C-(indol-3-yl)glycerol 3-phosphate + L-serine = D-glyceraldehyde 3-phosphate + L-tryptophan + H2O [RHEA:10532]

Pathway: L-tryptophan biosynthesis (amino-acid biosynthesis) in Crinalium epipsammum PCC 9333.
